Organism: Mikania micrantha. Proteins placed by automatic annotation (unreviewed entries).

Other members. Genes: E3N88_01265 (A0A5N6Q0M3)

Pathway: biotin biosynthesis (cofactor biosynthesis) in Mikania micrantha.
